414765.3 (emmamglass/ProbioticsAndWomensHealth): Geraniol degradation
Organism: Vibrio cidicii
5 reactions and 6 genes.
The model file names no subsystems; reactions are grouped by the subsystem or pathway that their identifiers have in BiGG, VMH, KEGG or MetaCyc, so a group may be only a fragment of its pathway.
The model names genes by KEGG entries, such as vvy:VV2440. These are probably homologs, not this organism's own genes.

- (2E)-5-Methylhexa-2,4-dienoyl-CoA + H2O ⇌ 3-Hydroxy-5-methylhex-4-enoyl-CoA in the cytosol. 3-hydroxy-5-methylhex-4-enoyl-CoA hydro-lyase (EC 4.2.1.-, 4.2.1.17), encoded by vvy:VV2440 or anx:ACH33_09500 or vvu:VV1_0981.
- 3-Hydroxy-5-methylhex-4-enoyl-CoA + NAD ⇌ 5-Methyl-3-oxo-4-hexenoyl-CoA + NADH + H+ in the cytosol. 3-hydroxy-5-methylhex-4-enoyl-CoA:NAD+ oxidoreductase (EC 1.1.1.35), encoded by vvy:VV2440 or vvu:VV1_0981.
- CoA + 5-Methyl-3-oxo-4-hexenoyl-CoA ⇌ Acetyl-CoA + Dimethylacryloyl-CoA in the cytosol. 3-methylcrotonyl-CoA:acetyl-CoA C-acyltransferase (EC 2.3.1.-, 2.3.1.16), encoded by vvy:VV0028 or vex:VEA_002856.
- CoA + 7-Methyl-3-oxo-6-octenoyl-CoA ⇌ 5-Methylhex-4-enoyl-CoA + Acetyl-CoA in the cytosol. 7-methyl-3-oxo-6-octenoyl-CoA:acetyl-CoA C-acyltransferase (EC 2.3.1.-, 2.3.1.16), encoded by vvy:VV0028 or vex:VEA_002856.
- 3-Hydroxy-3-(4-methylpent-3-en-1-yl)glutaryl-CoA ⇌ 7-Methyl-3-oxo-6-octenoyl-CoA + Acetate in the cytosol. 3-Hydroxy-3-(4-Methylpent-3-En-1-Yl)Glutaryl-Coa Acetate-Lyase (7-Methyl-3-Oxooct-6-Enoyl-Coa-Forming) (EC 4.1.3.26, 4.1.3.4), encoded by vfl:AL536_05245.